juniperonate biosynthesis in Hapterophycus canaliculatus
Subsystem of phaeogem Hapterophycus canaliculatus MALE, a genome-scale metabolic model of Hapterophycus canaliculatus. It holds 4 reactions and 27 genes.

1. RXN-13441
   malonyl-CoA + α-linolenoyl-CoA + H+ → (11Z,14Z,17Z)-3-oxoicosatrienoyl-CoA + coenzyme A + CO2  (cytosol)
   Genes: (H_canaliculatus_M_contigs1052_1_1) or (H_canaliculatus_M_contigs49158_1_1 and H_canaliculatus_M_contigs40296_1_1 and H_canaliculatus_M_contigs29250_1_1) or (H_canaliculatus_M_contigs3204_4_1) or (H_canaliculatus_M_contigs48079_1_1) or (H_canaliculatus_M_contigs865_1_1) or (H_canaliculatus_M_contigs49158_1_1) or (H_canaliculatus_M_contigs37424_1_1) or (H_canaliculatus_M_contigs1052_1_1 and H_canaliculatus_M_contigs37424_1_1) or (H_canaliculatus_M_contigs49158_1_1 and H_canaliculatus_M_contigs29250_1_1 and H_canaliculatus_M_contigs40296_1_1 and H_canaliculatus_M_contigs36392_1_1 and H_canaliculatus_M_contigs32535_1_1) or (H_canaliculatus_M_contigs49158_1_1 and H_canaliculatus_M_contigs29250_1_1) or (H_canaliculatus_M_contigs40296_1_1) or (H_canaliculatus_M_contigs32535_1_1) or (H_canaliculatus_M_contigs39868_1_1 and H_canaliculatus_M_contigs56031_1_1) or (H_canaliculatus_M_contigs36392_1_1) or (H_canaliculatus_M_contigs36392_1_1 and H_canaliculatus_M_contigs32535_1_1) or (H_canaliculatus_M_contigs29250_1_1)

2. RXN-12994
   (11Z,14Z,17Z)-3-oxoicosatrienoyl-CoA + NAD(P)H + H+ → (3R,11Z,14Z,17Z)-3-hydroxyicosatrienoyl-CoA + NAD(P)+  (cytosol)
   Genes: (H_canaliculatus_M_contigs1487_1_1) or (H_canaliculatus_M_contigs13442_2_1)

3. RXN-13001
   (3R,11Z,14Z,17Z)-3-hydroxyicosatrienoyl-CoA → (2E,11Z,14Z,17Z)-icosatetraenoyl-CoA + H2O  (cytosol)
   Genes: (H_canaliculatus_M_contigs14387_2_1) or (H_canaliculatus_M_contigs54160_2_1) or (H_canaliculatus_M_contigs14387_1_1) or (H_canaliculatus_M_contigs36050_1_1) or (H_canaliculatus_M_contigs12831_1_1) or (H_canaliculatus_M_contigs13091_1_1)

4. RXN-12997
   (2E,11Z,14Z,17Z)-icosatetraenoyl-CoA + NADH + H+ → (11Z,14Z,17Z)-icosatrienoyl-CoA + NAD+  (cytosol)
   Genes: (H_canaliculatus_M_contigs23717_1_1 and H_canaliculatus_M_contigs48144_1_1) or (H_canaliculatus_M_contigs23717_1_1) or (H_canaliculatus_M_contigs48144_1_1) or (H_canaliculatus_M_contigs42474_1_1 and H_canaliculatus_M_contigs38296_1_1 and H_canaliculatus_M_contigs7204_1_1 and H_canaliculatus_M_contigs58058_1_1 and H_canaliculatus_M_contigs13299_1_1)